# Protein homeostasis > proteolysis > metallopeptidase activities > FtsH endopeptidase activities > FtsH mitochondrial protease complexes > m-AAA protease heterodimers

Organism: Solanum tuberosum
Source: MapMan bin assignment (Mercator4 v7, UniTato)

Protein homeostasis > proteolysis > metallopeptidase activities > FtsH endopeptidase activities > FtsH mitochondrial protease complexes > m-AAA protease heterodimers > component *(Fts3/10) (3):
- Soltu.DM.09G002020
- Soltu.DM.10G020450
- Soltu.DM.10G020460

Protein homeostasis > proteolysis > metallopeptidase activities > FtsH endopeptidase activities > FtsH mitochondrial protease complexes > m-AAA protease heterodimers > component *(PHB3/4) (3):
Soltu.DM.11G010810, Soltu.DM.05G021310, Soltu.DM.11G003460

Identifier: 19.3.6.13.1.2
Parent bin: Protein homeostasis > proteolysis > metallopeptidase activities > FtsH endopeptidase activities > FtsH mitochondrial protease complexes
Child terms with annotated genes: Protein homeostasis > proteolysis > metallopeptidase activities > FtsH endopeptidase activities > FtsH mitochondrial protease complexes > m-AAA protease heterodimers > component *(Fts3/10) (3); Protein homeostasis > proteolysis > metallopeptidase activities > FtsH endopeptidase activities > FtsH mitochondrial protease complexes > m-AAA protease heterodimers > component *(PHB3/4) (3)
